Organism: Aquitalea magnusonii H3, genome GCF_002217795.2 (Betaproteobacteria); 7 of 12 orthologous groups of one pathway present.

- ribA, GTP cyclohydrolase II (COG0807; EC 3.5.4.25): DLM_RS03720 (WP_089082706.1, 207 aa), DLM_RS10125 (WP_089083522.1, 368 aa)
  GTP + 4 H2O = 2,5-diamino-6-hydroxy-4-(5-phosphoribosylamino)-pyrimidine + formate + 2 phosphate + 3 H(+)
- RibD1, Diaminohydroxyphosphoribosylaminopyrimidine deaminase (COG0117; EC 3.5.4.26): DLM_RS02285 (WP_089084978.1, 368 aa)
  2,5-diamino-6-hydroxy-4-(5-phosphoribosylamino)-pyrimidine + H2O + H(+) = 5-amino-6-(5-phospho-D-ribosylamino)uracil + NH4(+)
- RibD2, 5-amino-6-(5-phosphoribosylamino)uracil reductase (COG1985; EC 1.1.1.193): DLM_RS02285 (WP_089084978.1, 368 aa)
  5-amino-6-(5-phospho-D-ribitylamino)uracil + NADP(+) = 5-amino-6-(5-phospho-D-ribosylamino)uracil + NADPH + H(+)
- RibB, 3,4-dihydroxy-2-butanone 4-phosphate synthase (COG0108; EC 4.1.99.12): DLM_RS07695 (WP_089084197.1, 225 aa), DLM_RS10125 (WP_089083522.1, 368 aa), DLM_RS21845 (WP_089082813.1, 219 aa)
  D-ribulose 5-phosphate = (2S)-2-hydroxy-3-oxobutyl phosphate + formate + H(+)
- RibE, 6,7-dimethyl-8-ribityllumazine synthase (COG0054; EC 2.5.1.78): DLM_RS10120 (WP_045844974.1, 155 aa)
  (2S)-2-hydroxy-3-oxobutyl phosphate + 5-amino-6-(D-ribitylamino)uracil = 6,7-dimethyl-8-(1-D-ribityl)lumazine + phosphate + 2 H2O + H(+)
- RibC, Riboflavin synthase (COG0307; EC 2.5.1.9): DLM_RS10130 (WP_089083192.1, 206 aa)
  2 6,7-dimethyl-8-(1-D-ribityl)lumazine + H(+) = 5-amino-6-(D-ribitylamino)uracil + riboflavin
- RibF1, FAD synthase (COG0196; EC 2.7.7.2): DLM_RS15395 (WP_089085608.1, 311 aa)
  FMN + ATP + H(+) = FAD + diphosphate
Not found in this genome: gch3 (COG2429), ArfB (COG1402), RibCA (COG1731), RifK (COG1339), RibL (COG0615)

Pathway or system: Riboflavin/FAD biosynthesis.
